Organism: Sus scrofa

Inferred computationally, by protein orthology, from the curated human pathway; names of forms and residue numbers follow that pathway's proteins.

Steps, following the curated links (steps without a link are placed after those that make their inputs), forming a cycle whose starting point here is arbitrary:

Step 1. GGCT transforms gGluCys to OPRO
Inputs: gGluCys
Outputs: L-Cys + OPRO
Compartment: cytosol
Catalyst: GGCT dimer, gamma-glutamylcyclotransferase activity (EC 4.3.2.9)
Where:
  gGluCys = L-gamma-glutamyl-L-cysteinate(1-)
  L-Cys = L-cysteine zwitterion
  OPRO = 5-oxo-L-prolinate
  GGCT dimer = complex of 2 GGCT
References, PMID: 17932939, 18515354
Leads to: step 2

Step 2. OPLAH hydrolyses OPRO to L-Glu
Inputs: 2 H2O + OPRO + ATP
Outputs: ADP + L-Glu + Pi
Compartment: cytosol
Catalyst: OPLAH, 5-oxoprolinase (ATP-hydrolyzing) activity (EC 3.5.2.9)
Where:
  L-Glu = L-glutamate(1-)
  OPLAH (as a complex) = complex of 2 OPLAH
References, PMID: 9516961
Leads to: step 3

Step 3. GCL ligates L-Glu to L-Cys
Inputs: L-Cys + L-Glu + ATP
Outputs: ADP + gGluCys + Pi
Compartment: cytosol
Catalyst: GCL, glutamate-cysteine ligase activity (EC 6.3.2.2)
Where:
  GCL = complex of GCLC, GCLM
References, PMID: 9675072, 7826375
Leads to: step 4, step 1

Step 4. GSS:Mg2+ dimer synthesizes GSH
Inputs: gGluCys + L-glycine + ATP
Outputs: ADP + Pi + GSH
Compartment: cytosol
Catalyst: GSS:Mg2+ dimer, glutathione synthase activity (EC 6.3.2.3)
Inhibited by: GSH
Where:
  L-glycine = glycine zwitterion
  GSH = glutathionate(1-)
  GSS:Mg2+ dimer = complex of 2 GSS, 2 Mg2+
References, PMID: 7646467, 10369661
Leads to: step 5
Leads on, in another pathway, to: GSTs transfer GSH to NAPQI to form APAP-SG; Glutathione conjugation of cytosolic substrates; MGST trimers conjugate GSH with luminal substrates

Step 5. CHAC1,2 cleaves GSH to OPRO and CysGly
Inputs: GSH
Outputs: OPRO + CysGly
Compartment: cytosol
Catalyst: CHAC1,2, glutathione specific gamma-glutamylcyclotransferase activity (EC 4.3.2.7)
Where:
  CysGly = L-cysteinylglycine zwitterion
  CHAC1,2 = any of CHAC1, CHAC2
References, PMID: 25931127, 19109178
Leads to: step 2, step 6

Step 6. CNDP2:2Mn2+ dimer hydrolyses CysGly
Inputs: H2O + CysGly
Outputs: L-Cys + L-glycine
Compartment: cytosol
Catalyst: CNDP2:2Mn2+ dimer, carboxypeptidase activity (EC 3.4.17.11)
Where:
  CNDP2:2Mn2+ dimer = complex of 4 Mn2+, 2 CNDP2
References, PMID: 12473676
Leads to: step 4, step 3

Step 7. GGT dimers hydrolyse GSH
Inputs: H2O + GSH
Outputs: CysGly + L-Glu
Compartment: extracellular region
Catalyst: GGT dimers [plasma membrane], glutathione gamma-glutamate hydrolase (EC 3.4.19.13)
Where:
  GGT dimers = any of GGT1 dimer, GGT6 dimer, GGT7 dimer, GGT3P dimer
  GGT1 dimer = complex of GGT1(1-380), GGT1(381-569)
  GGT6 dimer = complex of GGT6(?-493), GGT6
  GGT7 dimer = complex of GGT7(473-662), GGT7(1-472)
  GGT3P dimer = complex of GGT1(1-380), GGT3P(381-568) (GGT1)
References, PMID: 2573352, 19463, 17924658, 21712391, 18357469, 23682772, 8813074, 9080

Participating genes (11): CHAC1, CHAC2, CNDP2, GCLC, GCLM, GGCT, GGT1, GGT6, GGT7, GSS, OPLAH

These steps make up the pathway: Glutathione synthesis and recycling
Reactome R-SSC-174403; GO: glutathione metabolic process (GO:0006749)

Parent pathway: Glutathione conjugation

References, PMID: 3053703